MapMan bin: Amino acid metabolism > biosynthesis > serine family > non-photorespiratory serine > phosphoglycerate dehydrogenase
Species: Galdieria sulphuraria
Database: MapMan bin assignment (Mercator4 X4, Ensembl Plants 39)
Identifier: 4.1.4.1.1
Parent bin: Amino acid metabolism > biosynthesis > serine family > non-photorespiratory serine

Genes assigned to this bin (2):
- Gasu_15570 (D-3-phosphoglycerate dehydrogenase)
- Gasu_01690 (D-3-phosphoglycerate dehydrogenase)
